gene07057-v1.0-hybrid targets
Fragaria vesca, PlantRegMap

Method: promoter scan with the factor's binding motif, no further support

Genes with the motif in their promoter (941):
gene00092-v1.0-hybrid, gene00100-v1.0-hybrid, gene00197-v1.0-hybrid, gene00340-v1.0-hybrid, gene00385-v1.0-hybrid, gene00387-v1.0-hybrid, gene00449-v1.0-hybrid, gene00455-v1.0-hybrid, gene00481-v1.0-hybrid, gene00540-v1.0-hybrid, gene00548-v1.0-hybrid, gene00558-v1.0-hybrid, gene00577-v1.0-hybrid, gene00640-v1.0-hybrid, gene00738-v1.0-hybrid, gene00741-v1.0-hybrid, gene00746-v1.0-hybrid, gene00792-v1.0-hybrid, gene00818-v1.0-hybrid, gene00826-v1.0-hybrid, gene00873-v1.0-hybrid, gene00890-v1.0-hybrid, gene00927-v1.0-hybrid, gene00946-v1.0-hybrid, gene00965-v1.0-hybrid,
gene01020-v1.0-hybrid, gene01052-v1.0-hybrid, gene01055-v1.0-hybrid, gene01086-v1.0-hybrid, gene01133-v1.0-hybrid, gene01152-v1.0-hybrid, gene01201-v1.0-hybrid, gene01207-v1.0-hybrid, gene01262-v1.0-hybrid, gene01278-v1.0-hybrid, gene01280-v1.0-hybrid, gene01325-v1.0-hybrid, gene01326-v1.0-hybrid, gene01351-v1.0-hybrid, gene01389-v1.0-hybrid, gene01438-v1.0-hybrid, gene01451-v1.0-hybrid, gene01470-v1.0-hybrid, gene01512-v1.0-hybrid, gene01552-v1.0-hybrid, gene01558-v1.0-hybrid, gene01694-v1.0-hybrid, gene01721-v1.0-hybrid, gene01741-v1.0-hybrid, gene01753-v1.0-hybrid,
gene01828-v1.0-hybrid, gene01867-v1.0-hybrid, gene01890-v1.0-hybrid, gene01896-v1.0-hybrid, gene01908-v1.0-hybrid, gene01936-v1.0-hybrid, gene01952-v1.0-hybrid, gene02021-v1.0-hybrid, gene02022-v1.0-hybrid, gene02129-v1.0-hybrid, gene02153-v1.0-hybrid, gene02172-v1.0-hybrid, gene02173-v1.0-hybrid, gene02199-v1.0-hybrid, gene02234-v1.0-hybrid, gene02259-v1.0-hybrid, gene02287-v1.0-hybrid, gene02305-v1.0-hybrid, gene02313-v1.0-hybrid, gene02316-v1.0-hybrid, gene02317-v1.0-hybrid, gene02397-v1.0-hybrid, gene02413-v1.0-hybrid, gene02432-v1.0-hybrid, gene02454-v1.0-hybrid,
gene02472-v1.0-hybrid, gene02513-v1.0-hybrid, gene02525-v1.0-hybrid, gene02526-v1.0-hybrid, gene02558-v1.0-hybrid, gene02561-v1.0-hybrid, gene02662-v1.0-hybrid, gene02684-v1.0-hybrid, gene02690-v1.0-hybrid, gene03061-v1.0-hybrid, gene03062-v1.0-hybrid, gene03097-v1.0-hybrid, gene03098-v1.0-hybrid, gene03151-v1.0-hybrid, gene03169-v1.0-hybrid, gene03181-v1.0-hybrid, gene03200-v1.0-hybrid, gene03208-v1.0-hybrid, gene03373-v1.0-hybrid, gene03387-v1.0-hybrid, gene03447-v1.0-hybrid, gene03467-v1.0-hybrid, gene03577-v1.0-hybrid, gene03578-v1.0-hybrid, gene03626-v1.0-hybrid,
gene03669-v1.0-hybrid, gene03670-v1.0-hybrid, gene03715-v1.0-hybrid, gene03763-v1.0-hybrid, gene03840-v1.0-hybrid, gene03845-v1.0-hybrid, gene03873-v1.0-hybrid, gene03914-v1.0-hybrid, gene04272-v1.0-hybrid, gene04396-v1.0-hybrid, gene04441-v1.0-hybrid, gene04464-v1.0-hybrid, gene04500-v1.0-hybrid, gene04545-v1.0-hybrid, gene04546-v1.0-hybrid, gene04555-v1.0-hybrid, gene04571-v1.0-hybrid, gene04815-v1.0-hybrid, gene04830-v1.0-hybrid, gene04833-v1.0-hybrid, gene04868-v1.0-hybrid, gene04869-v1.0-hybrid, gene04872-v1.0-hybrid, gene04983-v1.0-hybrid, gene05117-v1.0-hybrid,
gene05170-v1.0-hybrid, gene05198-v1.0-hybrid, gene05224-v1.0-hybrid, gene05225-v1.0-hybrid, gene05287-v1.0-hybrid, gene05330-v1.0-hybrid, gene05395-v1.0-hybrid, gene05396-v1.0-hybrid, gene05457-v1.0-hybrid, gene05510-v1.0-hybrid, gene05662-v1.0-hybrid, gene05753-v1.0-hybrid, gene05754-v1.0-hybrid, gene05768-v1.0-hybrid, gene05855-v1.0-hybrid, gene05857-v1.0-hybrid, gene05994-v1.0-hybrid, gene06052-v1.0-hybrid, gene06078-v1.0-hybrid, gene06085-v1.0-hybrid, gene06115-v1.0-hybrid, gene06152-v1.0-hybrid, gene06160-v1.0-hybrid, gene06166-v1.0-hybrid, gene06167-v1.0-hybrid,
gene06168-v1.0-hybrid, gene06313-v1.0-hybrid, gene06387-v1.0-hybrid, gene06410-v1.0-hybrid, gene06457-v1.0-hybrid, gene06477-v1.0-hybrid, gene06511-v1.0-hybrid, gene06547-v1.0-hybrid, gene06552-v1.0-hybrid, gene06569-v1.0-hybrid, gene06603-v1.0-hybrid, gene06623-v1.0-hybrid, gene06681-v1.0-hybrid, gene06689-v1.0-hybrid, gene06721-v1.0-hybrid, gene06730-v1.0-hybrid, gene06744-v1.0-hybrid, gene06785-v1.0-hybrid, gene06791-v1.0-hybrid, gene06792-v1.0-hybrid, gene06805-v1.0-hybrid, gene06893-v1.0-hybrid, gene06894-v1.0-hybrid, gene07041-v1.0-hybrid, gene07044-v1.0-hybrid,
gene07047-v1.0-hybrid, gene07072-v1.0-hybrid, gene07531-v1.0-hybrid, gene07596-v1.0-hybrid, gene07631-v1.0-hybrid, gene07650-v1.0-hybrid, gene07664-v1.0-hybrid, gene07688-v1.0-hybrid, gene07707-v1.0-hybrid, gene07709-v1.0-hybrid, gene07742-v1.0-hybrid, gene07772-v1.0-hybrid, gene07776-v1.0-hybrid, gene07805-v1.0-hybrid, gene07898-v1.0-hybrid, gene07922-v1.0-hybrid, gene07962-v1.0-hybrid, gene07994-v1.0-hybrid, gene08022-v1.0-hybrid, gene08058-v1.0-hybrid, gene08218-v1.0-hybrid, gene08243-v1.0-hybrid, gene08287-v1.0-hybrid, gene08295-v1.0-hybrid, gene08332-v1.0-hybrid,
gene08379-v1.0-hybrid, gene08423-v1.0-hybrid, gene08432-v1.0-hybrid, gene08508-v1.0-hybrid, gene08557-v1.0-hybrid, gene08568-v1.0-hybrid, gene08618-v1.0-hybrid, gene08726-v1.0-hybrid, gene08768-v1.0-hybrid, gene08769-v1.0-hybrid, gene08786-v1.0-hybrid, gene08863-v1.0-hybrid, gene08971-v1.0-hybrid, gene09021-v1.0-hybrid, gene09056-v1.0-hybrid, gene09122-v1.0-hybrid, gene09134-v1.0-hybrid, gene09148-v1.0-hybrid, gene09156-v1.0-hybrid, gene09201-v1.0-hybrid, gene09435-v1.0-hybrid, gene09436-v1.0-hybrid, gene09496-v1.0-hybrid, gene09535-v1.0-hybrid, gene09567-v1.0-hybrid,
gene09624-v1.0-hybrid, gene09625-v1.0-hybrid, gene09693-v1.0-hybrid, gene09734-v1.0-hybrid, gene09775-v1.0-hybrid, gene09848-v1.0-hybrid, gene09899-v1.0-hybrid, gene09922-v1.0-hybrid, gene09923-v1.0-hybrid, gene09931-v1.0-hybrid, gene09932-v1.0-hybrid, gene10033-v1.0-hybrid, gene10034-v1.0-hybrid, gene10077-v1.0-hybrid, gene10090-v1.0-hybrid, gene10103-v1.0-hybrid, gene10143-v1.0-hybrid, gene10153-v1.0-hybrid, gene10251-v1.0-hybrid, gene10338-v1.0-hybrid, gene10380-v1.0-hybrid, gene10398-v1.0-hybrid, gene10399-v1.0-hybrid, gene10413-v1.0-hybrid, gene10563-v1.0-hybrid,
gene10582-v1.0-hybrid, gene10589-v1.0-hybrid, gene10594-v1.0-hybrid, gene10610-v1.0-hybrid, gene10613-v1.0-hybrid, gene10618-v1.0-hybrid, gene10639-v1.0-hybrid, gene10664-v1.0-hybrid, gene10668-v1.0-hybrid, gene10703-v1.0-hybrid, gene10731-v1.0-hybrid, gene10744-v1.0-hybrid, gene10772-v1.0-hybrid, gene10839-v1.0-hybrid, gene10843-v1.0-hybrid, gene10949-v1.0-hybrid, gene10970-v1.0-hybrid, gene11018-v1.0-hybrid, gene11107-v1.0-hybrid, gene11108-v1.0-hybrid, gene11175-v1.0-hybrid, gene11177-v1.0-hybrid, gene11215-v1.0-hybrid, gene11216-v1.0-hybrid, gene11222-v1.0-hybrid,
gene11264-v1.0-hybrid, gene11278-v1.0-hybrid, gene11310-v1.0-hybrid, gene11324-v1.0-hybrid, gene11328-v1.0-hybrid, gene11331-v1.0-hybrid, gene11520-v1.0-hybrid, gene11559-v1.0-hybrid, gene11580-v1.0-hybrid, gene11631-v1.0-hybrid, gene11632-v1.0-hybrid, gene11677-v1.0-hybrid, gene11697-v1.0-hybrid, gene11745-v1.0-hybrid, gene11756-v1.0-hybrid, gene11781-v1.0-hybrid, gene11793-v1.0-hybrid, gene11843-v1.0-hybrid, gene11885-v1.0-hybrid, gene11886-v1.0-hybrid, gene11900-v1.0-hybrid, gene12005-v1.0-hybrid, gene12019-v1.0-hybrid, gene12036-v1.0-hybrid, gene12043-v1.0-hybrid,
gene12044-v1.0-hybrid, gene12049-v1.0-hybrid, gene12051-v1.0-hybrid, gene12054-v1.0-hybrid, gene12059-v1.0-hybrid, gene12096-v1.0-hybrid, gene12103-v1.0-hybrid, gene12113-v1.0-hybrid, gene12143-v1.0-hybrid, gene12286-v1.0-hybrid, gene12359-v1.0-hybrid, gene12360-v1.0-hybrid, gene12371-v1.0-hybrid, gene12392-v1.0-hybrid, gene12408-v1.0-hybrid, gene12409-v1.0-hybrid, gene12459-v1.0-hybrid, gene12479-v1.0-hybrid, gene12501-v1.0-hybrid, gene12502-v1.0-hybrid, gene12511-v1.0-hybrid, gene12525-v1.0-hybrid, gene12556-v1.0-hybrid, gene12568-v1.0-hybrid, gene12597-v1.0-hybrid,
gene12632-v1.0-hybrid, gene12669-v1.0-hybrid, gene12670-v1.0-hybrid, gene12678-v1.0-hybrid, gene12723-v1.0-hybrid, gene12763-v1.0-hybrid, gene12829-v1.0-hybrid, gene12838-v1.0-hybrid, gene12846-v1.0-hybrid, gene12880-v1.0-hybrid, gene12922-v1.0-hybrid, gene12936-v1.0-hybrid, gene12990-v1.0-hybrid, gene13002-v1.0-hybrid, gene13022-v1.0-hybrid, gene13037-v1.0-hybrid, gene13130-v1.0-hybrid, gene13197-v1.0-hybrid, gene13211-v1.0-hybrid, gene13240-v1.0-hybrid, gene13254-v1.0-hybrid, gene13257-v1.0-hybrid, gene13315-v1.0-hybrid, gene13341-v1.0-hybrid, gene13351-v1.0-hybrid,
gene13388-v1.0-hybrid, gene13411-v1.0-hybrid, gene13427-v1.0-hybrid, gene13466-v1.0-hybrid, gene13538-v1.0-hybrid, gene13539-v1.0-hybrid, gene13575-v1.0-hybrid, gene13576-v1.0-hybrid, gene13588-v1.0-hybrid, gene13610-v1.0-hybrid, gene13632-v1.0-hybrid, gene13690-v1.0-hybrid, gene13703-v1.0-hybrid, gene13704-v1.0-hybrid, gene13735-v1.0-hybrid, gene13790-v1.0-hybrid, gene13801-v1.0-hybrid, gene13834-v1.0-hybrid, gene13853-v1.0-hybrid, gene13877-v1.0-hybrid, gene13952-v1.0-hybrid, gene14014-v1.0-hybrid, gene14026-v1.0-hybrid, gene14027-v1.0-hybrid, gene14038-v1.0-hybrid,
gene14039-v1.0-hybrid, gene14040-v1.0-hybrid, gene14059-v1.0-hybrid, gene14060-v1.0-hybrid, gene14126-v1.0-hybrid, gene14259-v1.0-hybrid, gene14277-v1.0-hybrid, gene14446-v1.0-hybrid, gene14491-v1.0-hybrid, gene14591-v1.0-hybrid, gene14665-v1.0-hybrid, gene14684-v1.0-hybrid, gene14728-v1.0-hybrid, gene14762-v1.0-hybrid, gene14792-v1.0-hybrid, gene14884-v1.0-hybrid, gene14895-v1.0-hybrid, gene15109-v1.0-hybrid, gene15113-v1.0-hybrid, gene15114-v1.0-hybrid, gene15223-v1.0-hybrid, gene15225-v1.0-hybrid, gene15234-v1.0-hybrid, gene15321-v1.0-hybrid, gene15322-v1.0-hybrid,
gene15334-v1.0-hybrid, gene15350-v1.0-hybrid, gene15559-v1.0-hybrid, gene15580-v1.0-hybrid, gene15608-v1.0-hybrid, gene15619-v1.0-hybrid, gene15712-v1.0-hybrid, gene15721-v1.0-hybrid, gene15751-v1.0-hybrid, gene15761-v1.0-hybrid, gene15841-v1.0-hybrid, gene15940-v1.0-hybrid, gene16018-v1.0-hybrid, gene16040-v1.0-hybrid, gene16111-v1.0-hybrid, gene16186-v1.0-hybrid, gene16270-v1.0-hybrid, gene16271-v1.0-hybrid, gene16314-v1.0-hybrid, gene16413-v1.0-hybrid, gene16414-v1.0-hybrid, gene16453-v1.0-hybrid, gene16508-v1.0-hybrid, gene16509-v1.0-hybrid, gene16527-v1.0-hybrid,
gene16582-v1.0-hybrid, gene16624-v1.0-hybrid, gene16631-v1.0-hybrid, gene16634-v1.0-hybrid, gene16694-v1.0-hybrid, gene16702-v1.0-hybrid, gene16797-v1.0-hybrid, gene16850-v1.0-hybrid, gene16889-v1.0-hybrid, gene16926-v1.0-hybrid, gene16955-v1.0-hybrid, gene16969-v1.0-hybrid, gene16988-v1.0-hybrid, gene17028-v1.0-hybrid, gene17041-v1.0-hybrid, gene17059-v1.0-hybrid, gene17060-v1.0-hybrid, gene17078-v1.0-hybrid, gene17091-v1.0-hybrid, gene17214-v1.0-hybrid, gene17313-v1.0-hybrid, gene17366-v1.0-hybrid, gene17388-v1.0-hybrid, gene17389-v1.0-hybrid, gene17461-v1.0-hybrid,
gene17506-v1.0-hybrid, gene17613-v1.0-hybrid, gene17646-v1.0-hybrid, gene17651-v1.0-hybrid, gene17652-v1.0-hybrid, gene17659-v1.0-hybrid, gene17686-v1.0-hybrid, gene17713-v1.0-hybrid, gene17716-v1.0-hybrid, gene17752-v1.0-hybrid, gene17843-v1.0-hybrid, gene17868-v1.0-hybrid, gene17886-v1.0-hybrid, gene17887-v1.0-hybrid, gene17919-v1.0-hybrid, gene18072-v1.0-hybrid, gene18157-v1.0-hybrid, gene18225-v1.0-hybrid, gene18251-v1.0-hybrid, gene18252-v1.0-hybrid, gene18265-v1.0-hybrid, gene18286-v1.0-hybrid, gene18290-v1.0-hybrid, gene18293-v1.0-hybrid, gene18325-v1.0-hybrid,
gene18332-v1.0-hybrid, gene18363-v1.0-hybrid, gene18365-v1.0-hybrid, gene18393-v1.0-hybrid, gene18473-v1.0-hybrid, gene18492-v1.0-hybrid, gene18520-v1.0-hybrid, gene18610-v1.0-hybrid, gene18615-v1.0-hybrid, gene18714-v1.0-hybrid, gene18719-v1.0-hybrid, gene18799-v1.0-hybrid, gene18825-v1.0-hybrid, gene18827-v1.0-hybrid, gene18828-v1.0-hybrid, gene18863-v1.0-hybrid, gene18922-v1.0-hybrid, gene18935-v1.0-hybrid, gene19041-v1.0-hybrid, gene19090-v1.0-hybrid, gene19155-v1.0-hybrid, gene19164-v1.0-hybrid, gene19205-v1.0-hybrid, gene19457-v1.0-hybrid, gene19584-v1.0-hybrid,
gene19585-v1.0-hybrid, gene19591-v1.0-hybrid, gene19598-v1.0-hybrid, gene19751-v1.0-hybrid, gene19752-v1.0-hybrid, gene19785-v1.0-hybrid, gene19885-v1.0-hybrid, gene19886-v1.0-hybrid, gene19914-v1.0-hybrid, gene19933-v1.0-hybrid, gene19963-v1.0-hybrid, gene19977-v1.0-hybrid, gene20117-v1.0-hybrid, gene20119-v1.0-hybrid, gene20138-v1.0-hybrid, gene20217-v1.0-hybrid, gene20236-v1.0-hybrid, gene20258-v1.0-hybrid, gene20259-v1.0-hybrid, gene20263-v1.0-hybrid, gene20404-v1.0-hybrid, gene20413-v1.0-hybrid, gene20420-v1.0-hybrid, gene20421-v1.0-hybrid, gene20435-v1.0-hybrid,
gene20443-v1.0-hybrid, gene20457-v1.0-hybrid, gene20458-v1.0-hybrid, gene20462-v1.0-hybrid, gene20512-v1.0-hybrid, gene20550-v1.0-hybrid, gene20551-v1.0-hybrid, gene20572-v1.0-hybrid, gene20592-v1.0-hybrid, gene20593-v1.0-hybrid, gene20597-v1.0-hybrid, gene20609-v1.0-hybrid, gene20610-v1.0-hybrid, gene20684-v1.0-hybrid, gene20691-v1.0-hybrid, gene20692-v1.0-hybrid, gene20738-v1.0-hybrid, gene20762-v1.0-hybrid, gene20849-v1.0-hybrid, gene20930-v1.0-hybrid, gene20931-v1.0-hybrid, gene21091-v1.0-hybrid, gene21138-v1.0-hybrid, gene21139-v1.0-hybrid, gene21176-v1.0-hybrid,
gene21194-v1.0-hybrid, gene21195-v1.0-hybrid, gene21218-v1.0-hybrid, gene21252-v1.0-hybrid, gene21305-v1.0-hybrid, gene21310-v1.0-hybrid, gene21331-v1.0-hybrid, gene21332-v1.0-hybrid, gene21335-v1.0-hybrid, gene21438-v1.0-hybrid, gene21459-v1.0-hybrid, gene21490-v1.0-hybrid, gene21491-v1.0-hybrid, gene21500-v1.0-hybrid, gene21526-v1.0-hybrid, gene21572-v1.0-hybrid, gene21612-v1.0-hybrid, gene21715-v1.0-hybrid, gene21768-v1.0-hybrid, gene21803-v1.0-hybrid, gene21813-v1.0-hybrid, gene21837-v1.0-hybrid, gene21911-v1.0-hybrid, gene21927-v1.0-hybrid, gene21942-v1.0-hybrid,
gene21960-v1.0-hybrid, gene22010-v1.0-hybrid, gene22052-v1.0-hybrid, gene22081-v1.0-hybrid, gene22147-v1.0-hybrid, gene22250-v1.0-hybrid, gene22264-v1.0-hybrid, gene22265-v1.0-hybrid, gene22339-v1.0-hybrid, gene22425-v1.0-hybrid, gene22449-v1.0-hybrid, gene22450-v1.0-hybrid, gene22458-v1.0-hybrid, gene22467-v1.0-hybrid, gene22501-v1.0-hybrid, gene22534-v1.0-hybrid, gene22535-v1.0-hybrid, gene22566-v1.0-hybrid, gene22595-v1.0-hybrid, gene22646-v1.0-hybrid, gene22683-v1.0-hybrid, gene22729-v1.0-hybrid, gene22784-v1.0-hybrid, gene22840-v1.0-hybrid, gene22851-v1.0-hybrid,
gene22899-v1.0-hybrid, gene23072-v1.0-hybrid, gene23089-v1.0-hybrid, gene23105-v1.0-hybrid, gene23140-v1.0-hybrid, gene23288-v1.0-hybrid, gene23403-v1.0-hybrid, gene23447-v1.0-hybrid, gene23449-v1.0-hybrid, gene23451-v1.0-hybrid, gene23485-v1.0-hybrid, gene23490-v1.0-hybrid, gene23495-v1.0-hybrid, gene23581-v1.0-hybrid, gene23593-v1.0-hybrid, gene23594-v1.0-hybrid, gene23618-v1.0-hybrid, gene23632-v1.0-hybrid, gene23670-v1.0-hybrid, gene23703-v1.0-hybrid, gene23738-v1.0-hybrid, gene23761-v1.0-hybrid, gene23777-v1.0-hybrid, gene23796-v1.0-hybrid, gene23797-v1.0-hybrid,
gene23842-v1.0-hybrid, gene23904-v1.0-hybrid, gene23927-v1.0-hybrid, gene24034-v1.0-hybrid, gene24046-v1.0-hybrid, gene24103-v1.0-hybrid, gene24130-v1.0-hybrid, gene24178-v1.0-hybrid, gene24332-v1.0-hybrid, gene24337-v1.0-hybrid, gene24338-v1.0-hybrid, gene24367-v1.0-hybrid, gene24403-v1.0-hybrid, gene24495-v1.0-hybrid, gene24562-v1.0-hybrid, gene24600-v1.0-hybrid, gene24605-v1.0-hybrid, gene24637-v1.0-hybrid, gene24764-v1.0-hybrid, gene24766-v1.0-hybrid, gene24769-v1.0-hybrid, gene24807-v1.0-hybrid, gene24808-v1.0-hybrid, gene24834-v1.0-hybrid, gene24851-v1.0-hybrid,
gene24858-v1.0-hybrid, gene24882-v1.0-hybrid, gene24948-v1.0-hybrid, gene24975-v1.0-hybrid, gene25007-v1.0-hybrid, gene25043-v1.0-hybrid, gene25055-v1.0-hybrid, gene25056-v1.0-hybrid, gene25215-v1.0-hybrid, gene25262-v1.0-hybrid, gene25332-v1.0-hybrid, gene25333-v1.0-hybrid, gene25341-v1.0-hybrid, gene25352-v1.0-hybrid, gene25366-v1.0-hybrid, gene25399-v1.0-hybrid, gene25442-v1.0-hybrid, gene25453-v1.0-hybrid, gene25456-v1.0-hybrid, gene25466-v1.0-hybrid, gene25488-v1.0-hybrid, gene25547-v1.0-hybrid, gene25571-v1.0-hybrid, gene25585-v1.0-hybrid, gene25587-v1.0-hybrid,
gene25597-v1.0-hybrid, gene25606-v1.0-hybrid, gene25612-v1.0-hybrid, gene25616-v1.0-hybrid, gene25627-v1.0-hybrid, gene25642-v1.0-hybrid, gene25657-v1.0-hybrid, gene25675-v1.0-hybrid, gene25716-v1.0-hybrid, gene25717-v1.0-hybrid, gene25748-v1.0-hybrid, gene25809-v1.0-hybrid, gene25831-v1.0-hybrid, gene25865-v1.0-hybrid, gene25924-v1.0-hybrid, gene25925-v1.0-hybrid, gene25950-v1.0-hybrid, gene26058-v1.0-hybrid, gene26079-v1.0-hybrid, gene26093-v1.0-hybrid, gene26094-v1.0-hybrid, gene26103-v1.0-hybrid, gene26125-v1.0-hybrid, gene26137-v1.0-hybrid, gene26159-v1.0-hybrid,
gene26190-v1.0-hybrid, gene26265-v1.0-hybrid, gene26286-v1.0-hybrid, gene26287-v1.0-hybrid, gene26290-v1.0-hybrid, gene26340-v1.0-hybrid, gene26342-v1.0-hybrid, gene26364-v1.0-hybrid, gene26398-v1.0-hybrid, gene26450-v1.0-hybrid, gene26456-v1.0-hybrid, gene26502-v1.0-hybrid, gene26515-v1.0-hybrid, gene26516-v1.0-hybrid, gene26590-v1.0-hybrid, gene26752-v1.0-hybrid, gene26773-v1.0-hybrid, gene26786-v1.0-hybrid, gene26787-v1.0-hybrid, gene26829-v1.0-hybrid, gene26842-v1.0-hybrid, gene26957-v1.0-hybrid, gene27011-v1.0-hybrid, gene27012-v1.0-hybrid, gene27031-v1.0-hybrid,
gene27032-v1.0-hybrid, gene27044-v1.0-hybrid, gene27143-v1.0-hybrid, gene27144-v1.0-hybrid, gene27150-v1.0-hybrid, gene27189-v1.0-hybrid, gene27297-v1.0-hybrid, gene27298-v1.0-hybrid, gene27356-v1.0-hybrid, gene27397-v1.0-hybrid, gene27402-v1.0-hybrid, gene27452-v1.0-hybrid, gene27457-v1.0-hybrid, gene27529-v1.0-hybrid, gene27544-v1.0-hybrid, gene27617-v1.0-hybrid, gene27639-v1.0-hybrid, gene27672-v1.0-hybrid, gene27683-v1.0-hybrid, gene27738-v1.0-hybrid, gene27741-v1.0-hybrid, gene27794-v1.0-hybrid, gene27795-v1.0-hybrid, gene27818-v1.0-hybrid, gene27819-v1.0-hybrid,
gene27842-v1.0-hybrid, gene27845-v1.0-hybrid, gene27879-v1.0-hybrid, gene27903-v1.0-hybrid, gene27941-v1.0-hybrid, gene27959-v1.0-hybrid, gene28015-v1.0-hybrid, gene28016-v1.0-hybrid, gene28055-v1.0-hybrid, gene28090-v1.0-hybrid, gene28091-v1.0-hybrid, gene28114-v1.0-hybrid, gene28131-v1.0-hybrid, gene28140-v1.0-hybrid, gene28165-v1.0-hybrid, gene28187-v1.0-hybrid, gene28192-v1.0-hybrid, gene28228-v1.0-hybrid, gene28237-v1.0-hybrid, gene28261-v1.0-hybrid, gene28302-v1.0-hybrid, gene28306-v1.0-hybrid, gene28382-v1.0-hybrid, gene28401-v1.0-hybrid, gene28419-v1.0-hybrid,
gene28421-v1.0-hybrid, gene28437-v1.0-hybrid, gene28466-v1.0-hybrid, gene28494-v1.0-hybrid, gene28511-v1.0-hybrid, gene28524-v1.0-hybrid, gene28575-v1.0-hybrid, gene28603-v1.0-hybrid, gene28657-v1.0-hybrid, gene28661-v1.0-hybrid, gene28684-v1.0-hybrid, gene28695-v1.0-hybrid, gene28725-v1.0-hybrid, gene28741-v1.0-hybrid, gene28772-v1.0-hybrid, gene28782-v1.0-hybrid, gene28829-v1.0-hybrid, gene28842-v1.0-hybrid, gene28857-v1.0-hybrid, gene28957-v1.0-hybrid, gene28967-v1.0-hybrid, gene29043-v1.0-hybrid, gene29066-v1.0-hybrid, gene29089-v1.0-hybrid, gene29092-v1.0-hybrid,
gene29143-v1.0-hybrid, gene29145-v1.0-hybrid, gene29201-v1.0-hybrid, gene29493-v1.0-hybrid, gene29519-v1.0-hybrid, gene29610-v1.0-hybrid, gene29640-v1.0-hybrid, gene29658-v1.0-hybrid, gene29737-v1.0-hybrid, gene29782-v1.0-hybrid, gene29803-v1.0-hybrid, gene29814-v1.0-hybrid, gene29815-v1.0-hybrid, gene29831-v1.0-hybrid, gene29912-v1.0-hybrid, gene29921-v1.0-hybrid, gene29945-v1.0-hybrid, gene29981-v1.0-hybrid, gene29984-v1.0-hybrid, gene30021-v1.0-hybrid, gene30052-v1.0-hybrid, gene30067-v1.0-hybrid, gene30082-v1.0-hybrid, gene30117-v1.0-hybrid, gene30179-v1.0-hybrid,
gene30193-v1.0-hybrid, gene30194-v1.0-hybrid, gene30252-v1.0-hybrid, gene30264-v1.0-hybrid, gene30316-v1.0-hybrid, gene30353-v1.0-hybrid, gene30399-v1.0-hybrid, gene30426-v1.0-hybrid, gene30433-v1.0-hybrid, gene30438-v1.0-hybrid, gene30439-v1.0-hybrid, gene30442-v1.0-hybrid, gene30445-v1.0-hybrid, gene30504-v1.0-hybrid, gene30510-v1.0-hybrid, gene30511-v1.0-hybrid, gene30571-v1.0-hybrid, gene30587-v1.0-hybrid, gene30693-v1.0-hybrid, gene30718-v1.0-hybrid, gene30789-v1.0-hybrid, gene30868-v1.0-hybrid, gene30869-v1.0-hybrid, gene30889-v1.0-hybrid, gene30928-v1.0-hybrid,
gene30971-v1.0-hybrid, gene30985-v1.0-hybrid, gene30992-v1.0-hybrid, gene31088-v1.0-hybrid, gene31134-v1.0-hybrid, gene31150-v1.0-hybrid, gene31177-v1.0-hybrid, gene31199-v1.0-hybrid, gene31224-v1.0-hybrid, gene31249-v1.0-hybrid, gene31280-v1.0-hybrid, gene31300-v1.0-hybrid, gene31318-v1.0-hybrid, gene31329-v1.0-hybrid, gene31340-v1.0-hybrid, gene31408-v1.0-hybrid, gene31435-v1.0-hybrid, gene31477-v1.0-hybrid, gene31485-v1.0-hybrid, gene31502-v1.0-hybrid, gene31549-v1.0-hybrid, gene31586-v1.0-hybrid, gene31624-v1.0-hybrid, gene31702-v1.0-hybrid, gene31703-v1.0-hybrid,
gene31711-v1.0-hybrid, gene31718-v1.0-hybrid, gene31728-v1.0-hybrid, gene31736-v1.0-hybrid, gene31744-v1.0-hybrid, gene31846-v1.0-hybrid, gene31978-v1.0-hybrid, gene32042-v1.0-hybrid, gene32043-v1.0-hybrid, gene32080-v1.0-hybrid, gene32081-v1.0-hybrid, gene32118-v1.0-hybrid, gene32120-v1.0-hybrid, gene32139-v1.0-hybrid, gene32159-v1.0-hybrid, gene32224-v1.0-hybrid, gene32231-v1.0-hybrid, gene32316-v1.0-hybrid, gene32319-v1.0-hybrid, gene32332-v1.0-hybrid, gene32352-v1.0-hybrid, gene32405-v1.0-hybrid, gene32455-v1.0-hybrid, gene32473-v1.0-hybrid, gene32474-v1.0-hybrid,
gene32540-v1.0-hybrid, gene32572-v1.0-hybrid, gene32641-v1.0-hybrid, gene32642-v1.0-hybrid, gene32677-v1.0-hybrid, gene32678-v1.0-hybrid, gene32700-v1.0-hybrid, gene33406-v1.0-hybrid, gene33824-v1.0-hybrid, gene33862-v1.0-hybrid, gene33868-v1.0-hybrid, gene33878-v1.0-hybrid, gene33888-v1.0-hybrid, gene33967-v1.0-hybrid, gene34079-v1.0-hybrid, gene34093-v1.0-hybrid, gene34159-v1.0-hybrid, gene34176-v1.0-hybrid, gene34217-v1.0-hybrid, gene34239-v1.0-hybrid, gene34264-v1.0-hybrid, gene34345-v1.0-hybrid, gene34364-v1.0-hybrid, gene34366-v1.0-hybrid, gene34380-v1.0-hybrid,
gene34434-v1.0-hybrid, gene34443-v1.0-hybrid, gene34462-v1.0-hybrid, gene34470-v1.0-hybrid, gene34558-v1.0-hybrid, gene34622-v1.0-hybrid, gene34647-v1.0-hybrid, gene34744-v1.0-hybrid, gene34809-v1.0-hybrid, gene34830-v1.0-hybrid, gene34910-v1.0-hybrid, gene34948-v1.0-hybrid, gene35097-v1.0-hybrid, gene35195-v1.0-hybrid, gene35206-v1.0-hybrid, gene35223-v1.0-hybrid
